# Citrate cycle (TCA cycle) - Lichenostomus cassidix (helmeted honeyeater)
KEGG pathway lcai00020
Organism: Lichenostomus cassidix (helmeted honeyeater)
The steps and any description are KEGG's general ones. This genome's genes are matched to them by orthology.
Only part of this genome's gene assignments is listed here.
Class: Metabolism > Carbohydrate metabolism

[Reactions]
* Citrate <=> cis-Aconitate. Citrate <=> cis-Aconitate + H2O (R01325, EC 4.2.1.3). Catalysed by aconitate hydratase: ACO1 (146424587), ACO2 (146443708).
* cis-Aconitate <=> Isocitrate. Isocitrate <=> cis-Aconitate + H2O (R01900, EC 4.2.1.3). Catalysed by aconitate hydratase: ACO1, ACO2.
* Enzyme N6-(dihydrolipoyl)lysine <=> Enzyme N6-(lipoyl)lysine. Enzyme N6-(dihydrolipoyl)lysine + NAD+ <=> Enzyme N6-(lipoyl)lysine + NADH + H+ (R07618, EC 1.8.1.4). Catalysed by dihydrolipoyl dehydrogenase: DLD (146443207).
* Succinyl-CoA <=> Succinate. GTP + Succinate + CoA <=> GDP + Orthophosphate + Succinyl-CoA (R00432, EC 6.2.1.4). Catalysed by succinyl-CoA synthetase alpha subunit: SUCLG1 (146438658); succinyl-CoA synthetase beta subunit: SUCLG2 (146431566), SUCLA2 (146444730).
* Succinyl-CoA <=> Succinate. ITP + Succinate + CoA <=> IDP + Orthophosphate + Succinyl-CoA (R00727, EC 6.2.1.4). Catalysed by succinyl-CoA synthetase alpha subunit: SUCLG1; succinyl-CoA synthetase beta subunit: SUCLG2, SUCLA2.
* Fumarate <=> (S)-Malate. (S)-Malate <=> Fumarate + H2O (R01082, EC 4.2.1.2). Catalysed by fumarate hydratase, class II: FH (146441722).
* Pyruvate => Oxaloacetate. ATP + Pyruvate + HCO3- <=> ADP + Orthophosphate + Oxaloacetate (R00344, EC 6.4.1.1). Catalysed by pyruvate carboxylase: PC (146422361).
